Path2Models BMID000000140751: Zeatin biosynthesis
Organism: Geobacillus sp. (strain Y4.1MC1)
1 reaction and 1 gene.
The model assigns no subsystems; reactions are grouped by the KEGG pathway of their KEGG reaction, so a group may be only a fragment of its pathway. Arrows are two-way because the pipeline did not curate directions.

1. delta2-isopentenyl-diphosphate:tRNA isopentenyltransferase, EC 2.5.1.75, 2.5.1.8
   Dimethylallyl diphosphate + polynucleotide <=> diphosphate(3-) + tRNA containing 6-isopentenyladenosine  (intracellular)
   Genes: GY4MC1_2561